Galactose metabolism in Micromonospora taraxaci

Class: Carbohydrate metabolism. Proteins placed by automatic annotation (unreviewed entries).

Member: galactokinase (EC 2.7.1.6). Genes: galK (FHU34_12456, A0A561VEG0)
  alpha-D-galactose + ATP = alpha-D-galactose 1-phosphate + ADP + H(+) [RHEA:13553]
Member: UDP-glucose--hexose-1-phosphate uridylyltransferase (EC 2.7.7.12). Genes: FHU34_111139 (A0A561VW25)
  alpha-D-galactose 1-phosphate + UDP-alpha-D-glucose = alpha-D-glucose 1-phosphate + UDP-alpha-D-galactose [RHEA:13989]
Member: UDP-glucose 4-epimerase (EC 5.1.3.2). Genes: FHU34_12457 (A0A561VEG6)
  UDP-alpha-D-glucose = UDP-alpha-D-galactose [RHEA:22168]
